One subsystem of Gut microbiome atlas model msp_0114, a genome-scale metabolic model of Bacteroides coprophilus (metagenomic species pangenome msp_0114): 13 reactions.
The model file names no subsystems; reactions are grouped by the subsystem or pathway that their identifiers have in BiGG, VMH, KEGG or MetaCyc, so a group may be only a fragment of its pathway.

1. rxn00735, EC 1.1.1.85
   NADH + CO2 + 2-Oxobutyrate <-> NAD + D-erythro-3-Methylmalate  (cytosol)

2. rxn02751
   H2O + Citraconate <-> D-erythro-3-Methylmalate  (cytosol)

3. 3-Carboxy-3-hydroxy-4-methylpentanoate 3-methyl-2-oxobutanoate-lyase, EC 2.3.3.13, 4.1.3.12
   H2O + Acetyl-CoA + 3-Methyl-2-oxobutanoate -> CoA + H+ + 2-Isopropylmalate  (cytosol)

4. 2-Isopropylmalate hydro-lyase, EC 4.2.1.33
   2-Isopropylmalate <-> H2O + 2-Isopropylmaleate  (cytosol)

5. 3-Isopropylmalate hydro-lyase, EC 4.2.1.33
   3-Isopropylmalate <-> H2O + 2-Isopropylmaleate  (cytosol)

6. 3-Isopropylmalate:NAD+ oxidoreductase, EC 1.1.1.85
   NAD + 3-Isopropylmalate <-> NADH + H+ + 2-isopropyl-3-oxosuccinate  (cytosol)

7. (R)-2,3-Dihydroxy-3-methylbutanoate:NADP+ oxidoreductase, EC 1.1.1.86
   NADPH + H+ + 2-Oxo-3-hydroxyisovalerate -> NADP + 2,3-Dihydroxy-isovalerate  (cytosol)

8. rxn05109, EC 2.3.3.-, 2.3.1.182
   H2O + Pyruvate + Acetyl-CoA -> CoA + H+ + D-Citramalate  (cytosol)

9. (R)-2-Methylmalate hydro-lyase, EC 4.2.1.35
   D-Citramalate <-> H2O + Citraconate  (cytosol)

10. 2-aceto-2-hydroxybutanoate synthase, EC 4.1.3.18
   Pyruvate + H+ + 2-Oxobutyrate -> CO2 + 2-Aceto-2-hydroxybutanoate  (cytosol)

11. (S)-2-Aceto-2-hydroxybutanoate:NADP+ oxidoreductase (isomerizing), EC 1.1.1.86, 5.4.99.3
   2-Aceto-2-hydroxybutanoate <-> (R)-3-Hydroxy-3-methyl-2-oxopentanoate  (cytosol)

12. (R)-2,3-Dihydroxy-3-methylpentanoate:NADP+ oxidoreductase, EC 1.1.1.86
   NADPH + H+ + (R)-3-Hydroxy-3-methyl-2-oxopentanoate -> NADP + 2,3-Dihydroxy-3-methylvalerate  (cytosol)

13. (R)-2,3-Dihydroxy-3-methylpentanoate hydro-lyase, EC 4.2.1.9
   2,3-Dihydroxy-3-methylvalerate -> H2O + 3MOP  (cytosol)

Subsystem: Valine, leucine and isoleucine biosynthesis